9925 (GEMsforTrophicLevels): Transport reactions (part 10 of 20)
Organism: Capra hircus
4160 reactions and 635 genes.

reaction | equation | compartment | EC | gene rule | PMID
HMR_0769: HMR 0769 | glucosylceramide pool [cytosol] <-> glucosylceramide pool [lysosome] | several | - | - | -
HMR_0782 | sphingosine-1-phosphate [cytosol] <-> sphingosine-1-phosphate [extracellular] | several | - | - | -
HMR_3858 | D-lactate [extracellular] + H+ [extracellular] -> D-lactate [cytosol] + H+ [cytosol] | several | - | SLC16A3 or SLC16A8 or SLC16A7 or SLC16A1 or SLC16A6 or LOC102181743 or SLC16A5 or SLC16A4 | -
HMR_8513 | D-lactate [cytosol] + H+ [cytosol] <-> D-lactate [mitochondria] + H+ [mitochondria] | several | - | SLC16A1 or LOC102181743 | -
HMR_3959 | O2- [cytosol] <-> O2- [extracellular] | several | - | - | -
HMR_3964 | ATP + H2O -> ADP + H+ + Pi | cytosol | - | - | -
HMR_4062 | pyridoxal [cytosol] <-> pyridoxal [extracellular] | several | - | - | 14977409, 4469603
HMR_4063 | pyridoxal-phosphate [cytosol] <-> pyridoxal-phosphate [extracellular] | several | - | - | 14977409
HMR_4249 | xanthurenate [cytosol] <-> xanthurenate [extracellular] | several | - | - | 18124509, 6027578
HMR_4432 | methylimidazoleacetic acid [cytosol] <-> methylimidazoleacetic acid [extracellular] | several | - | - | -
HMR_4847 | adenine [cytosol] <-> adenine [extracellular] | several | - | SLC29A2 | 12838422, 168203, 3728675, 8438778, 12006583, 14747464, 16595656, 17187757, 17279066, 6778226, 7479738, 7419607, 1260500
HMR_4873 | NH3 [cytosol] <-> NH3 [extracellular] | several | - | RHAG | 3888072
HMR_4882 | uracil [cytosol] <-> uracil [extracellular] | several | - | SLC29A2 | 12838422, 168203, 3728675, 8438778, 12006583, 14747464, 16595656, 17187757, 17279066, 6778226, 7479738, 7419607, 1260500
HMR_4885 | H2O [cytosol] <-> H2O [extracellular] | several | - | AQP7 or AQP5 or AQP4 or AQP8 or AQP6 or SLC5A1 or AQP3 or AQP10 or AQP2 or AQP1 | 3888072, 4684694
HMR_4896 | O2 [cytosol] <-> O2 [extracellular] | several | - | - | -
HMR_4910 | 3 Na+ [extracellular] + Pi [extracellular] -> 3 Na+ [cytosol] + Pi [cytosol] | several | - | LOC102187821 or SLC17A2 or SLC17A4 or SLC34A2 or SLC34A1 or SLC17A3 or SLC17A1 | 12750889, 12759754, 12806205, 12811560
HMR_4911 | 3 Na+ [extracellular] + 2 Pi [extracellular] -> 3 Na+ [cytosol] + 2 Pi [cytosol] | several | - | SLC20A1 or SLC20A2 | -
HMR_4912 | 2 Na+ [extracellular] + Pi [extracellular] -> 2 Na+ [cytosol] + Pi [cytosol] | several | - | SLC34A3 or SLC20A1 or SLC20A2 | -
HMR_4919 | CO2 [cytosol] <-> CO2 [extracellular] | several | - | - | 3888072, 911815
HMR_4938 | 3 Na+ [extracellular] + succinate [extracellular] -> 3 Na+ [cytosol] + succinate [cytosol] | several | - | SLC13A3 | 12739168, 12915942
HMR_4939 | 2 Na+ [extracellular] + succinate [extracellular] -> 2 Na+ [cytosol] + succinate [cytosol] | several | - | SLC13A2 | -
HMR_4947 | UTP [cytosol] <-> UTP [extracellular] | several | - | - | 179827, 9305892
HMR_4948 | acetaldehyde [cytosol] <-> acetaldehyde [extracellular] | several | - | - | -
HMR_4949 | urea [cytosol] <-> urea [extracellular] | several | - | SLC14A1 or AQP9 or SLC14A2 | 10505683, 10747366, 11546670, 12571750, 12856182, 8514890, 9124577
HMR_8861 | H2O [cytosol] + urea [cytosol] <-> H2O [extracellular] + urea [extracellular] | several | - | SLC14A1 or SLC14A2 | -
HMR_4969 | nicotinamide [cytosol] <-> nicotinamide [extracellular] | several | - | - | 17928533
HMR_4980 | thymine [cytosol] <-> thymine [extracellular] | several | - | SLC29A2 | 12838422, 168203, 3728675, 8438778, 12006583, 14747464, 16595656, 17187757, 17279066, 6778226, 7479738, 7419607, 1260500
HMR_4982 | sarcosine [cytosol] <-> sarcosine [extracellular] | several | - | - | 11004451, 4684694, 5096515, 7388024
HMR_4985 | guanine [cytosol] <-> guanine [extracellular] | several | - | SLC29A2 | 12838422, 168203, 3728675, 8438778, 12006583, 14747464, 16595656, 17187757, 17279066, 6778226, 7479738, 7419607, 1260500
HMR_4990 | H2S [cytosol] <-> H2S [extracellular] | several | - | - | -
HMR_4993 | pyridoxine [cytosol] <-> pyridoxine [extracellular] | several | - | - | 14977409
HMR_4994 | spermidine [cytosol] <-> spermidine [extracellular] | several | - | LOC102183874 | 1526979
HMR_4996 | glucosamine [extracellular] -> glucosamine [cytosol] | several | - | SLC2A2 or SLC2A1 or SLC2A4 | 12750891
HMR_5000 | ethanol [cytosol] <-> ethanol [extracellular] | several | - | - | -
HMR_5002 | ribitol [cytosol] <-> ribitol [extracellular] | several | - | - | 15234337
HMR_5005 | bilirubin [extracellular] + Na+ [extracellular] -> bilirubin [cytosol] + Na+ [cytosol] | several | - | CP | 11023036, 1554704, 18021224, 4553030, 8725559
HMR_5009 | NO [cytosol] <-> NO [extracellular] | several | - | - | -
HMR_5010 | pyridoxamine [cytosol] <-> pyridoxamine [extracellular] | several | - | - | 14977409
HMR_5011 | methylglyoxal [cytosol] <-> methylglyoxal [extracellular] | several | - | - | -
HMR_5020 | D-3-amino-isobutanoate [cytosol] -> D-3-amino-isobutanoate [extracellular] | several | - | - | -
HMR_5023 | NH4+ [cytosol] <-> NH4+ [extracellular] | several | - | RHAG | -
HMR_5198 | albumin [cytosol] <-> albumin [extracellular] | several | - | - | 15843442, 2396980, 3578517, 9160046
HMR_5197 | albumin [extracellular] -> albumin [lysosome] | several | - | - | 15843442, 2396980, 3578517, 9160046
HMR_5200 | antichymotrypsin [cytosol] <-> antichymotrypsin [extracellular] | several | - | - | -
HMR_5199 | antichymotrypsin [extracellular] -> antichymotrypsin [lysosome] | several | - | - | -
HMR_5202 | antitrypsin [cytosol] <-> antitrypsin [extracellular] | several | - | - | 12023832, 15843442, 2396980, 3578517, 7544533, 9160046
HMR_5201 | antitrypsin [extracellular] -> antitrypsin [lysosome] | several | - | - | 12023832, 15843442, 2396980, 3578517, 7544533, 9160046
HMR_5206 | apoA1 [cytosol] <-> apoA1 [extracellular] | several | - | - | 15976321, 16680030
HMR_5204 | apoA1 [extracellular] -> apoA1 [lysosome] | several | - | - | 12006608
HMR_5213 | fibrinogen [cytosol] <-> fibrinogen [extracellular] | several | - | - | 10766195, 11460506, 18676163, 2695254
HMR_5212 | fibrinogen [extracellular] -> fibrinogen [lysosome] | several | - | - | 10766195, 11460506, 18676163, 2695254
HMR_5215 | haptoglobin [cytosol] <-> haptoglobin [extracellular] | several | - | - | -
HMR_5214 | haptoglobin [extracellular] -> haptoglobin [lysosome] | several | - | - | -
HMR_5216 | plasminogen [cytosol] <-> plasminogen [extracellular] | several | - | - | -
HMR_5217 | plasminogen [extracellular] -> plasminogen [lysosome] | several | - | - | -
HMR_5219 | prothrombin [cytosol] <-> prothrombin [extracellular] | several | - | - | -
HMR_5218 | prothrombin [extracellular] -> prothrombin [lysosome] | several | - | - | -
HMR_5221 | [apotransferin] [cytosol] <-> [apotransferin] [extracellular] | several | - | - | -
HMR_5220 | [apotransferin] [extracellular] -> [apotransferin] [lysosome] | several | - | - | -
HMR_5231 | LPL [cytosol] <-> LPL [extracellular] | several | - | - | -
HMR_5232 | HDL remnant [extracellular] -> HDL remnant [lysosome] | several | - | - | -
HMR_5236 | HDL [endoplasmic reticulum] -> HDL [extracellular] | several | - | - | -
HMR_5237 | LDL remnant [extracellular] -> LDL remnant [lysosome] | several | - | - | -
HMR_5240 | LDL [endoplasmic reticulum] -> LDL [extracellular] | several | - | - | -
HMR_5246 | chylomicron remnant [extracellular] -> chylomicron remnant [lysosome] | several | - | LDLR | -
HMR_5295 | ATP [cytosol] + H2O [cytosol] + K+ [extracellular] + Na+ [cytosol] -> ADP [cytosol] + H+ [cytosol] + K+ [cytosol] + Na+ [extracellular] + Pi [cytosol] | several | 3.6.3.9 | (ATP1B4 and FXYD2 and ATP1A1) or (FXYD2 and ATP1A1 and ATP1B2) or (ATP1B4 and FXYD2 and LOC102186539) or (FXYD2 and ATP1B1 and LOC102186539) or ((LOC108633809 or ENSCHIG00000019322 or ENSCHIG00000022307 or ATP1B3) and FXYD2 and LOC102186069) or ((LOC108633809 or ENSCHIG00000019322 or ENSCHIG00000022307 or ATP1B3) and FXYD2 and ATP1A1) or ((LOC108633809 or ENSCHIG00000019322 or ENSCHIG00000022307 or ATP1B3) and FXYD2 and LOC102186539) or (FXYD2 and ATP1B2 and LOC102186539) or ((LOC108633809 or ENSCHIG00000019322 or ENSCHIG00000022307 or ATP1B3) and FXYD2 and ATP1A3) or (ATP1B4 and FXYD2 and ATP1A3) or (FXYD2 and ATP1A3 and ATP1B1) or (FXYD2 and ATP1A3 and ATP1B2) or (ATP1B4 and FXYD2 and LOC102186069) or (FXYD2 and ATP1B1 and LOC102186069) or (FXYD2 and ATP1B2 and LOC102186069) or (FXYD2 and ATP1A1 and ATP1B1) | 2835623, 6258180
HMR_5296 | methanol [cytosol] <-> methanol [extracellular] | several | - | - | -
HMR_5303 | ATP [cytosol] <-> ATP [extracellular] | several | - | - | 10913128, 11147574, 11557556, 12269403, 14613890, 15210701, 15958381, 17124168, 179827, 18697206, 3031070, 3244197, 9305892
HMR_5413 | H+ [extracellular] + Pi [extracellular] -> H+ [cytosol] + Pi [cytosol] | several | - | SLC20A1 or SLC20A2 | -
HMR_5429 | ATP [cytosol] + H2O [cytosol] + 2 K+ [extracellular] + 3 Na+ [cytosol] -> ADP [cytosol] + H+ [cytosol] + 2 K+ [cytosol] + 3 Na+ [extracellular] + Pi [cytosol] | several | - | (ATP1B4 and FXYD2 and ATP1A1) or (FXYD2 and ATP1A1 and ATP1B2) or (ATP1B4 and FXYD2 and LOC102186539) or (FXYD2 and ATP1B1 and LOC102186539) or ((LOC108633809 or ENSCHIG00000019322 or ENSCHIG00000022307 or ATP1B3) and FXYD2 and LOC102186069) or ((LOC108633809 or ENSCHIG00000019322 or ENSCHIG00000022307 or ATP1B3) and FXYD2 and ATP1A1) or ((LOC108633809 or ENSCHIG00000019322 or ENSCHIG00000022307 or ATP1B3) and FXYD2 and LOC102186539) or (FXYD2 and ATP1B2 and LOC102186539) or ((LOC108633809 or ENSCHIG00000019322 or ENSCHIG00000022307 or ATP1B3) and FXYD2 and ATP1A3) or (ATP1B4 and FXYD2 and ATP1A3) or (FXYD2 and ATP1A3 and ATP1B1) or (FXYD2 and ATP1A3 and ATP1B2) or (ATP1B4 and FXYD2 and LOC102186069) or (FXYD2 and ATP1B1 and LOC102186069) or (FXYD2 and ATP1B2 and LOC102186069) or (FXYD2 and ATP1A1 and ATP1B1) | -
HMR_5430 | H+ [cytosol] + Na+ [extracellular] -> H+ [extracellular] + Na+ [cytosol] | several | - | SLC9A4 or SLC9A5 or SLC9A9 or SLC9A2 or SLC9A3 or SLC9A1 | -
HMR_5433 | K+ [cytosol] -> K+ [extracellular] | several | - | (ABCC8 and KCNJ8) or (KCNJ8 and ABCC9) or (KCNJ11 and ABCC8) or (KCNJ11 and ABCC9) | -
HMR_5435 | 2 Na+ [extracellular] + taurolithocholate [extracellular] -> 2 Na+ [cytosol] + taurolithocholate [cytosol] | several | - | SLC10A2 or SLC10A1 | 11076396, 11819755, 17404808, 6384004
C02592tx: Transprot of Taurolithocholate, Peroxisomal | taurolithocholate [cytosol] <-> taurolithocholate [peroxisome] | several | - | - | -
HMR_5436 | glycolithocholate [extracellular] + 2 Na+ [extracellular] -> glycolithocholate [cytosol] + 2 Na+ [cytosol] | several | - | SLC10A2 or SLC10A1 | 11076396, 11819755, 17404808, 6384004
HMR_5437 | 2 Na+ [extracellular] + tauroursodeoxycholate [extracellular] -> 2 Na+ [cytosol] + tauroursodeoxycholate [cytosol] | several | - | SLC10A2 or SLC10A1 | 11076396, 11819755, 17404808, 6384004
HMR_5438 | glycoursodeoxycholate [extracellular] + 2 Na+ [extracellular] -> glycoursodeoxycholate [cytosol] + 2 Na+ [cytosol] | several | - | SLC10A2 or SLC10A1 | 11076396, 11819755, 17404808, 6384004
HMR_5440 | bilirubin [extracellular] -> bilirubin [cytosol] | several | - | - | 12883891, 12856180, 11023036, 1554704, 18021224, 4553030, 793184, 8725559, 8781017, 12739169
HMR_5993 | citrate [extracellular] + H+ [extracellular] -> citrate [cytosol] + H+ [cytosol] | several | - | - | -
HMR_5994 | citrate [extracellular] + Na+ [extracellular] -> citrate [cytosol] + Na+ [cytosol] | several | - | SLC13A2 or SLC13A5 | -
HMR_5995 | citrate [extracellular] + 2 Na+ [extracellular] -> citrate [cytosol] + 2 Na+ [cytosol] | several | - | SLC13A2 | -
HMR_5996 | citrate [extracellular] + 3 Na+ [extracellular] -> citrate [cytosol] + 3 Na+ [cytosol] | several | - | SLC7A6 or SLC13A3 | 12739168, 12915942
HMR_5997 | citrate [extracellular] + 4 Na+ [extracellular] -> citrate [cytosol] + 4 Na+ [cytosol] | several | - | SLC13A5 | 12915942
HMR_6057 | Na+ [extracellular] + Pi [extracellular] -> Na+ [cytosol] + Pi [cytosol] | several | - | SLC17A1 | 12811560
HMR_6247 | prostaglandin F2alpha [extracellular] -> prostaglandin F2alpha [cytosol] | several | - | SLC22A2 or LOC102183874 or SLCO2A1 or SLC22A3 | 12883891, 12856180, 11023036, 1554704, 18021224, 4553030, 793184, 8725559, 8781017, 12739169
HMR_6266 | prostaglandin D2 [extracellular] -> prostaglandin D2 [cytosol] | several | - | SLCO2A1 | 12883891, 12856180, 11023036, 1554704, 18021224, 4553030, 793184, 8725559, 8781017, 12739169
HMR_6406 | ATP [cytosol] + H2O [cytosol] + lipoic acid [extracellular] + 2 Na+ [extracellular] -> ADP [cytosol] + H+ [cytosol] + lipoic acid [cytosol] + 2 Na+ [cytosol] + Pi [cytosol] | several | - | SLC5A6 | 16415531
HMR_6424 | alpha-tocotrienol [cytosol] <-> alpha-tocotrienol [extracellular] | several | - | - | -
HMR_6439 | gamma-tocotrienol [extracellular] -> gamma-tocotrienol [cytosol] | several | - | - | -
HMR_6440 | gamma-tocotrienol [cytosol] <-> gamma-tocotrienol [endoplasmic reticulum] | several | - | - | -
HMR_6462 | gamma-tocopherol [cytosol] <-> gamma-tocopherol [extracellular] | several | - | - | -
HMR_6474 | alpha-tocopherol [cytosol] <-> alpha-tocopherol [extracellular] | several | - | NPC1L1 and SCARB1 | -
HMR_6512 | FAD [cytosol] <-> FAD [extracellular] | several | - | PHPT1 or TRNT1 or MTMR2 or MTMR1 or SGPP1 or PLPP1 or SGPP2 or PLPP3 or MTMR6 or MTREX or PLPP2 | 14977409, 17466261
HMR_6516 | hydrogen-cyanide [cytosol] <-> hydrogen-cyanide [extracellular] | several | - | - | -
HMR_6628 | retinol [extracellular] -> retinol [cytosol] | several | - | (STRA6 and RBP1 and RBP4) or (STRA6 and RBP4 and RBP2) | -
HMR_6629: HMR 6629 | retinol [cytosol] <-> retinol [endoplasmic reticulum] | several | - | - | -
HMR_7109 | benzo[a]pyrene [extracellular] -> benzo[a]pyrene [cytosol] | several | - | - | -
HMR_7111 | naphthalene [extracellular] -> naphthalene [cytosol] | several | - | - | -
HMR_7113 | aflatoxin B1 [extracellular] -> aflatoxin B1 [cytosol] | several | - | - | -
HMR_7115 | trichloroethene [extracellular] -> trichloroethene [cytosol] | several | - | - | -
HMR_7117 | bromobenzene [extracellular] -> bromobenzene [cytosol] | several | - | - | -
HMR_7119 | 7,12-dimethylbenz[a]anthracene [extracellular] -> 7,12-dimethylbenz[a]anthracene [cytosol] | several | - | - | -
HMR_7121 | 4-(n-nitrosomethylamino)-1-(3-pyridyl)-1-butanone [extracellular] -> 4-(n-nitrosomethylamino)-1-(3-pyridyl)-1-butanone [cytosol] | several | - | - | -
HMR_7123 | 1-nitronaphthalene [extracellular] -> 1-nitronaphthalene [cytosol] | several | - | - | -
HMR_7125 | 1,1-dichloroethylene [extracellular] -> 1,1-dichloroethylene [cytosol] | several | - | - | -
HMR_7127 | 1,2-dibromoethane [extracellular] -> 1,2-dibromoethane [cytosol] | several | - | - | -
HMR_7223 | heparan sulfate proteoglycan [Golgi apparatus] -> heparan sulfate proteoglycan [extracellular] | several | - | - | -
HMR_7224 | heparan sulfate proteoglycan [extracellular] -> heparan sulfate proteoglycan [lysosome] | several | - | - | -
HMR_7253 | xylitol [cytosol] <-> xylitol [extracellular] | several | - | - | -
HMR_7372 | keratan sulfate I [Golgi apparatus] -> keratan sulfate I [extracellular] | several | - | - | -
HMR_7374 | keratan sulfate I [extracellular] -> keratan sulfate I [lysosome] | several | - | - | -
HMR_7453 | keratan sulfate II (core 2-linked) [Golgi apparatus] -> keratan sulfate II (core 2-linked) [extracellular] | several | - | - | -
HMR_7454 | keratan sulfate II (core 2-linked) [extracellular] -> keratan sulfate II (core 2-linked) [lysosome] | several | - | - | -
HMR_7482 | keratan sulfate II (core 4-linked) [Golgi apparatus] -> keratan sulfate II (core 4-linked) [extracellular] | several | - | - | -
HMR_7483 | keratan sulfate II (core 4-linked) [extracellular] -> keratan sulfate II (core 4-linked) [lysosome] | several | - | - | -
HMR_7499 | chondroitin sulfate A (GalNAc4S-GlcA) proteoglycan [Golgi apparatus] -> chondroitin sulfate A (GalNAc4S-GlcA) proteoglycan [extracellular] | several | - | SLC29A2 | -
HMR_7500 | chondroitin sulfate A (GalNAc4S-GlcA) proteoglycan [extracellular] -> chondroitin sulfate A (GalNAc4S-GlcA) proteoglycan [lysosome] | several | - | - | -
HMR_7511 | chondroitin sulfate B - dermatan sulfate (IdoA2S-GalNAc4S) proteoglycan [Golgi apparatus] -> chondroitin sulfate B - dermatan sulfate (IdoA2S-GalNAc4S) proteoglycan [extracellular] | several | - | - | -
HMR_7512 | chondroitin sulfate B - dermatan sulfate (IdoA2S-GalNAc4S) proteoglycan [extracellular] -> chondroitin sulfate B - dermatan sulfate (IdoA2S-GalNAc4S) proteoglycan [lysosome] | several | - | - | -
HMR_7523 | chondroitin sulfate C (GalNAc6S-GlcA) proteoglycan [Golgi apparatus] -> chondroitin sulfate C (GalNAc6S-GlcA) proteoglycan [extracellular] | several | - | - | -
HMR_7524 | chondroitin sulfate C (GalNAc6S-GlcA) proteoglycan [extracellular] -> chondroitin sulfate C (GalNAc6S-GlcA) proteoglycan [lysosome] | several | - | - | -
HMR_7539 | chondroitin sulfate D (GlcNAc6S-GlcA2S) proteoglycan [Golgi apparatus] -> chondroitin sulfate D (GlcNAc6S-GlcA2S) proteoglycan [extracellular] | several | - | - | -
HMR_7540 | chondroitin sulfate D (GlcNAc6S-GlcA2S) proteoglycan [extracellular] -> chondroitin sulfate D (GlcNAc6S-GlcA2S) proteoglycan [lysosome] | several | - | - | -
HMR_7555 | chondroitin sulfate E (GalNAc4,6diS-GlcA) proteoglycan [Golgi apparatus] -> chondroitin sulfate E (GalNAc4,6diS-GlcA) proteoglycan [extracellular] | several | - | - | -
HMR_7556 | chondroitin sulfate E (GalNAc4,6diS-GlcA) proteoglycan [extracellular] -> chondroitin sulfate E (GalNAc4,6diS-GlcA) proteoglycan [lysosome] | several | - | - | -
HMR_7579 | PA6 [Golgi apparatus] -> PA6 [extracellular] | several | - | - | -
HMR_7581 | PA6 [extracellular] -> PA6 [lysosome] | several | - | - | -
HMR_7583 | n2m2nmasn [Golgi apparatus] <-> n2m2nmasn [extracellular] | several | - | - | -
HMR_7584 | n2m2nmasn [extracellular] -> n2m2nmasn [lysosome] | several | - | - | -
HMR_7608 | 2-acetyl-1-alkyl-sn-glycero-3-phosphocholine [cytosol] <-> 2-acetyl-1-alkyl-sn-glycero-3-phosphocholine [extracellular] | several | - | - | -
HMR_7609 | 1-organyl-2-lyso-sn-glycero-3-phosphocholine [cytosol] <-> 1-organyl-2-lyso-sn-glycero-3-phosphocholine [extracellular] | several | - | - | -
HMR_7634 | 3 5-hydroxy-L-tryptophan [cytosol] + 2 ATP [cytosol] + 2 H2O [cytosol] -> 3 5-hydroxy-L-tryptophan [extracellular] + 2 ADP [cytosol] + 2 H+ [cytosol] + 2 Pi [cytosol] | several | - | SLC18A1 or SLC18A2 | -
HMR_7635 | 3 adrenaline [cytosol] + 2 ATP [cytosol] + 2 H2O [cytosol] -> 2 ADP [cytosol] + 3 adrenaline [extracellular] + 2 H+ [cytosol] + 2 Pi [cytosol] | several | - | SLC18A1 or SLC18A2 | -
HMR_9192 | adrenaline [cytosol] <-> adrenaline [extracellular] | several | - | SLC22A2 or SLC29A4 or LOC102183874 | -
HMR_7660 | apoC-lys [cytosol] <-> apoC-lys [extracellular] | several | - | - | -
HMR_7679 | 1-methylnicotinamide [cytosol] + ATP [cytosol] + H2O [cytosol] -> 1-methylnicotinamide [extracellular] + ADP [cytosol] + H+ [cytosol] + Pi [cytosol] | several | - | - | -
HMR_9618 | 1-methylnicotinamide [cytosol] <-> 1-methylnicotinamide [extracellular] | several | - | SLC22A2 or LOC102183874 | -
HMR_7680 | cys-gly [extracellular] + 2 H+ [extracellular] -> cys-gly [cytosol] + 2 H+ [cytosol] | several | - | LOC102184002 or LOC102184282 or SLC15A1 | -
HMR_7690 | PNP [cytosol] <-> PNP [extracellular] | several | - | - | -
HMR_7691 | ATP [cytosol] + cAMP [cytosol] + H2O [cytosol] -> ADP [cytosol] + cAMP [extracellular] + H+ [cytosol] + Pi [cytosol] | several | - | ABCC11 or ENSCHIG00000016633 or ABCC5 | -
HMR_7692 | ATP [cytosol] + cGMP [cytosol] + H2O [cytosol] -> ADP [cytosol] + cGMP [extracellular] + H+ [cytosol] + Pi [cytosol] | several | - | ABCC11 or ENSCHIG00000016633 or ABCC5 | -
HMR_7735 | heme [cytosol] <-> heme [extracellular] | several | - | SLC46A1 | 17129779
HMR_7774 | NAD+ [cytosol] -> NAD+ [extracellular] | several | - | - | -
HMR_7781 | ADP [cytosol] -> ADP [extracellular] | several | - | - | -
HMR_7787 | CTP [cytosol] -> CTP [extracellular] | several | - | - | -
HMR_7798 | CO [cytosol] <-> CO [extracellular] | several | - | - | -
HMR_7896 | ethanolamine [cytosol] <-> ethanolamine [extracellular] | several | - | - | -
HMR_7898: HMR 7898 | ITP [cytosol] <-> ITP [extracellular] | several | - | - | -
HMR_7900: HMR 7900 | dITP [cytosol] <-> dITP [extracellular] | several | - | - | -
HMR_7901 | hemoglobin [cytosol] <-> hemoglobin [extracellular] | several | - | - | 12883891, 12856180, 11023036, 1554704, 18021224, 4553030, 793184, 8725559, 8781017, 12739169
HMR_7904 | Na+ [extracellular] + selenate [extracellular] -> Na+ [cytosol] + selenate [cytosol] | several | - | SLC13A1 | -
HMR_7905 | ADP-ribose [cytosol] <-> ADP-ribose [extracellular] | several | - | CD38 | -
HMR_7906: HMR 7906 | dihydroneopterin [cytosol] <-> dihydroneopterin [extracellular] | several | - | - | -
HMR_7961 | 6beta-hydroxytestosterone [cytosol] <-> 6beta-hydroxytestosterone [extracellular] | several | - | - | -
HMR_7964 | ATP [cytosol] + estrone-glucuronide [cytosol] + H2O [cytosol] -> ADP [cytosol] + estrone-glucuronide [extracellular] + H+ [cytosol] + Pi [cytosol] | several | - | ABCC3 | -
HMR_7967 | androsterone-glucuronide [cytosol] + ATP [cytosol] + H2O [cytosol] -> ADP [cytosol] + androsterone-glucuronide [extracellular] + H+ [cytosol] + Pi [cytosol] | several | - | ABCC1 | -
HMR_7975 | 5alpha-dihydrotestosterone-sulfate [cytosol] <-> 5alpha-dihydrotestosterone-sulfate [extracellular] | several | - | - | -
HMR_7979 | testosterone sulfate [cytosol] <-> testosterone sulfate [extracellular] | several | - | - | -
HMR_7982 | ATP [cytosol] + etiocholan-3alpha-ol-17-one 3-glucuronide [cytosol] + H2O [cytosol] -> ADP [cytosol] + etiocholan-3alpha-ol-17-one 3-glucuronide [extracellular] + H+ [cytosol] + Pi [cytosol] | several | - | ABCC1 | -
HMR_7986 | 16-glucuronide-estriol [cytosol] + ATP [cytosol] + H2O [cytosol] -> 16-glucuronide-estriol [extracellular] + ADP [cytosol] + H+ [cytosol] + Pi [cytosol] | several | - | ABCC1 | -
HMR_7990 | 5alpha-dihydrotestosterone-glucuronide [cytosol] + ATP [cytosol] + H2O [cytosol] -> 5alpha-dihydrotestosterone-glucuronide [extracellular] + ADP [cytosol] + H+ [cytosol] + Pi [cytosol] | several | - | ABCC1 | -
HMR_7994 | vitamin D2 [cytosol] <-> vitamin D2 [extracellular] | several | - | - | -
HMR_7997 | 25-hydroxyvitamin D2 [cytosol] <-> 25-hydroxyvitamin D2 [extracellular] | several | - | - | -
HMR_8010 | calcidiol [cytosol] <-> calcidiol [extracellular] | several | - | - | -
HMR_8023: HMR 8023 | [protein]-L-lysine [cytosol] <-> [protein]-L-lysine [extracellular] | several | - | - | -
PEPLYStn: Peptide (Lysine) Nuclear Transport via Diffusion | [protein]-L-lysine [extracellular] <-> [protein]-L-lysine [nucleus] | several | 3.1.4.17 | - | -
HMR_8024 | [protein]-L-lysine [cytosol] <-> [protein]-L-lysine [nucleus] | several | - | - | -
HMR_8031 | debrisoquin [cytosol] <-> debrisoquin [extracellular] | several | - | SLC22A2 | -
HMR_8033 | 4-hydroxy-debrisoquine [cytosol] <-> 4-hydroxy-debrisoquine [extracellular] | several | - | - | -
HMR_8035 | 4-nitrocatechol [cytosol] <-> 4-nitrocatechol [extracellular] | several | - | - | -
HMR_8039 | coumarin [cytosol] <-> coumarin [extracellular] | several | - | - | -
HMR_8041 | umbelliferone [cytosol] <-> umbelliferone [extracellular] | several | - | - | -
HMR_8042 | antipyrine [cytosol] <-> antipyrine [extracellular] | several | - | - | -
HMR_8044 | edaravone [cytosol] <-> edaravone [extracellular] | several | - | - | -
HMR_8045 | omeprazole [cytosol] <-> omeprazole [extracellular] | several | - | - | -
HMR_8047 | 5-hydroxy-omeprazole [cytosol] <-> 5-hydroxy-omeprazole [extracellular] | several | - | - | -
HMR_8048 | paclitaxel [cytosol] <-> paclitaxel [extracellular] | several | - | - | -
HMR_8050 | 6-hydroxypaclitaxel [cytosol] <-> 6-hydroxypaclitaxel [extracellular] | several | - | - | -
HMR_8051 | tolbutamide [cytosol] <-> tolbutamide [extracellular] | several | - | - | -
HMR_8053 | 4-hydroxy-tolbutamide [cytosol] <-> 4-hydroxy-tolbutamide [extracellular] | several | - | - | -
HMR_8054 | nifedipine [cytosol] <-> nifedipine [extracellular] | several | - | - | -
HMR_8056: HMR 8056 | hydroxy-nifedipine [cytosol] <-> hydroxy-nifedipine [extracellular] | several | - | - | -
HMR_8057 | ebastine [cytosol] <-> ebastine [extracellular] | several | - | - | -
HMR_8061 | hydroxylated-ebastine [cytosol] <-> hydroxylated-ebastine [extracellular] | several | - | - | -
HMR_8073 | deoxyribose [cytosol] <-> deoxyribose [extracellular] | several | - | - | -
HMR_8079 | 2-methylcitrate [cytosol] <-> 2-methylcitrate [extracellular] | several | - | - | -
HMR_8080 | 3,4-dihydroxyphenylethyleneglycol [cytosol] <-> 3,4-dihydroxyphenylethyleneglycol [extracellular] | several | - | - | -
HMR_8095 | norepinephrine sulfate [cytosol] -> norepinephrine sulfate [extracellular] | several | - | - | -
HMR_8101 | 4-nitrophenyl-sulfate [cytosol] <-> 4-nitrophenyl-sulfate [extracellular] | several | - | - | -
HMR_8103 | 4-pyridoxate [cytosol] + ATP [cytosol] + H2O [cytosol] -> 4-pyridoxate [extracellular] + ADP [cytosol] + H+ [cytosol] + Pi [cytosol] | several | - | - | -
HMR_8104 | 5-alpha-dihydrotestosterone [cytosol] <-> 5-alpha-dihydrotestosterone [extracellular] | several | - | - | -
HMR_8154 | gal-glcnac-gal-globoside [cytosol] <-> gal-glcnac-gal-globoside [extracellular] | several | - | - | -
HMR_8158 | sialyl(1,3)-sialyl(2,6)-galactosylgloboside [cytosol] <-> sialyl(1,3)-sialyl(2,6)-galactosylgloboside [extracellular] | several | - | - | -
HMR_8161 | sialyl(2,3)-sialyl(2,6)-galactosylgloboside [cytosol] <-> sialyl(2,3)-sialyl(2,6)-galactosylgloboside [extracellular] | several | - | - | -
HMR_8164 | disialylgalactosylgloboside [cytosol] <-> disialylgalactosylgloboside [extracellular] | several | - | - | -
HMR_8214 | digalactosylceramidesulfate [cytosol] <-> digalactosylceramidesulfate [extracellular] | several | - | - | -
HMR_8223 | fucosyl-galactosylgloboside [cytosol] <-> fucosyl-galactosylgloboside [extracellular] | several | - | - | -
HMR_8225 | acetyl-CoA [cytosol] <-> acetyl-CoA [Golgi apparatus] | several | - | SLC33A1 | -
HMR_8229 | 9-O-acetylated-GD3 [cytosol] <-> 9-O-acetylated-GD3 [extracellular] | several | - | - | -
HMR_8231 | 9-O-acetylated-GT3 [cytosol] <-> 9-O-acetylated-GT3 [extracellular] | several | - | - | -
HMR_8240 | sphinganine-1-phosphate [cytosol] <-> sphinganine-1-phosphate [extracellular] | several | - | - | -
HMR_8247 | sphingosylphosphorylcholine [cytosol] <-> sphingosylphosphorylcholine [extracellular] | several | - | - | -
HMR_8253 | galgalgalthcrm heparan sulfate [cytosol] <-> galgalgalthcrm heparan sulfate [extracellular] | several | - | - | -
HMR_8266 | fucacgalfucgalacglcgalgluside heparan sulfate [cytosol] <-> fucacgalfucgalacglcgalgluside heparan sulfate [extracellular] | several | - | - | -
HMR_8270 | fucgalfucgalacglcgalgluside heparan sulfate [cytosol] <-> fucgalfucgalacglcgalgluside heparan sulfate [extracellular] | several | - | - | -
HMR_8273 | glycolipid [cytosol] <-> glycolipid [extracellular] | several | - | - | -
HMR_8283 | galfuc12gal14acglcgalgluside heparan sulfate [cytosol] <-> galfuc12gal14acglcgalgluside heparan sulfate [extracellular] | several | - | - | -
HMR_8290 | type III A glycolipid [cytosol] <-> type III A glycolipid [extracellular] | several | - | - | -
HMR_8297 | type IIIAb [cytosol] <-> type IIIAb [extracellular] | several | - | - | -
HMR_8300 | galfucgalacglcgal14acglcgalgluside heparan sulfate [cytosol] <-> galfucgalacglcgal14acglcgalgluside heparan sulfate [extracellular] | several | - | - | -
HMR_8304 | galgalfucfucgalacglcgalacglcgal14acglcgalgluside heparan sulfate [cytosol] <-> galgalfucfucgalacglcgalacglcgal14acglcgalgluside heparan sulfate [extracellular] | several | - | - | -
HMR_8311 | fucfucfucgalacglc13galacglcgal14acglcgalgluside heparan sulfate [cytosol] <-> fucfucfucgalacglc13galacglcgal14acglcgalgluside heparan sulfate [extracellular] | several | - | - | -
HMR_8313 | fucfuc132galacglcgal14acglcgalgluside heparan sulfate [cytosol] <-> fucfuc132galacglcgal14acglcgalgluside heparan sulfate [extracellular] | several | - | - | -
HMR_8315 | fucfucfucgalacglcgal14acglcgalgluside heparan sulfate [cytosol] <-> fucfucfucgalacglcgal14acglcgalgluside heparan sulfate [extracellular] | several | - | - | -
HMR_8321 | IV3Neu5Ac,III4Fuc-Lc4Cer [cytosol] <-> IV3Neu5Ac,III4Fuc-Lc4Cer [extracellular] | several | - | - | -
HMR_8324 | lacto-N-fucopentaosyl-III-ceramide [cytosol] <-> lacto-N-fucopentaosyl-III-ceramide [extracellular] | several | - | - | -
HMR_8329 | 3,8-LD1 [cytosol] <-> 3,8-LD1 [extracellular] | several | - | - | -
HMR_8336 | III3Fuc-nLc6Cer [cytosol] <-> III3Fuc-nLc6Cer [extracellular] | several | - | - | -
HMR_8339 | VI3NeuAc-nLc6Cer [cytosol] <-> VI3NeuAc-nLc6Cer [extracellular] | several | - | - | -
HMR_8340 | L-arabinose [cytosol] <-> L-arabinose [extracellular] | several | - | - | -
HMR_8343 | L-arabitol [cytosol] -> L-arabitol [extracellular] | several | - | - | -
HMR_8374: HMR 8374 | chitin-component [cytosol] <-> chitin-component [extracellular] | several | - | - | -
HMR_8408 | H2O2 [cytosol] <-> H2O2 [extracellular] | several | - | - | -
HMR_8420 | 2,6-dimethylheptanoyl-carnitine [cytosol] <-> 2,6-dimethylheptanoyl-carnitine [extracellular] | several | - | - | -
HMR_8520 | 1-alkyl-2-lysoglycerol-3-phosphocholine [cytosol] <-> 1-alkyl-2-lysoglycerol-3-phosphocholine [extracellular] | several | - | - | -
HMR_8536 | tyramine-O-sulfate [cytosol] -> tyramine-O-sulfate [extracellular] | several | - | - | -
HMR_8567: HMR 8567 | maltodecaose [cytosol] <-> maltodecaose [extracellular] | several | - | - | -
HMR_8593 | androsterone [cytosol] <-> androsterone [extracellular] | several | - | - | -
HMR_8595 | limonene [cytosol] <-> limonene [extracellular] | several | - | - | -
HMR_8597 | (-)-trans-carveol [cytosol] <-> (-)-trans-carveol [extracellular] | several | - | - | -
HMR_8599 | perillyl alcohol [cytosol] <-> perillyl alcohol [extracellular] | several | - | - | -
HMR_8600 | (+)-alpha-pinene [cytosol] <-> (+)-alpha-pinene [extracellular] | several | - | - | -
HMR_8602 | alpha-pinene-oxide [cytosol] <-> alpha-pinene-oxide [extracellular] | several | - | - | -
HMR_8612 | aquacob(III)alamin [extracellular] -> aquacob(III)alamin [cytosol] | several | - | - | -
HMR_8636 | cytosine [cytosol] <-> cytosine [extracellular] | several | - | SLC29A2 | -
HMR_8678 | cortisol [cytosol] <-> cortisol [extracellular] | several | - | - | -
HMR_8679 | corticosterone [cytosol] <-> corticosterone [extracellular] | several | - | - | -
HMR_8686 | 3-mercaptolactate-cysteine-disulfide [cytosol] -> 3-mercaptolactate-cysteine-disulfide [extracellular] | several | - | - | -
HMR_8696 | beta-carotene [cytosol] <-> beta-carotene [extracellular] | several | - | - | -
HMR_8723 | dopamine-3-O-sulfate [cytosol] -> dopamine-3-O-sulfate [extracellular] | several | - | - | -
HMR_8732 | 3 Na+ [extracellular] + selenate [extracellular] -> 3 Na+ [cytosol] + selenate [cytosol] | several | - | SLC13A1 | -
HMR_8760 | D-tagatose [extracellular] -> D-tagatose [cytosol] | several | - | - | -
HMR_8797 | phenylacetylglutamine [cytosol] <-> phenylacetylglutamine [extracellular] | several | - | - | -
HMR_8846 | dehydroascorbic acid [cytosol] <-> dehydroascorbic acid [extracellular] | several | - | SLC2A1 or SLC2A4 | -
HMR_8849 | 3,5,3-triiodothyronine-4-sulfate [cytosol] -> 3,5,3-triiodothyronine-4-sulfate [extracellular] | several | - | - | -
HMR_8850 | ATP [cytosol] + H2O [cytosol] + testosterone glucuronide [cytosol] -> ADP [cytosol] + H+ [cytosol] + Pi [cytosol] + testosterone glucuronide [extracellular] | several | - | ABCC1 | -
HMR_8852 | testosterone [cytosol] <-> testosterone [extracellular] | several | - | - | -
HMR_8853 | 3 Na+ [extracellular] + thiosulfate [extracellular] -> 3 Na+ [cytosol] + thiosulfate [cytosol] | several | - | SLC13A1 | -
HMR_8854 | thromboxane A2 [cytosol] <-> thromboxane A2 [extracellular] | several | - | - | -
HMR_8863 | 12-hydroxydodecanoic acid [cytosol] <-> 12-hydroxydodecanoic acid [extracellular] | several | - | - | -
HMR_8864 | 14-hydroxytetradecanoic acid [cytosol] <-> 14-hydroxytetradecanoic acid [extracellular] | several | - | - | -
HMR_8865 | 16-hydroxyhexadecanoic acid [cytosol] <-> 16-hydroxyhexadecanoic acid [extracellular] | several | - | - | -
HMR_8866 | 19-hydroxytestosterone [cytosol] <-> 19-hydroxytestosterone [extracellular] | several | - | - | -
HMR_8869 | aflatoxin B1-exo-8,9-epoxide [cytosol] <-> aflatoxin B1-exo-8,9-epoxide [extracellular] | several | - | - | -
HMR_8870 | estradiol-17beta [cytosol] <-> estradiol-17beta [extracellular] | several | - | - | -
HMR_8873 | IV3NeuAc,III3Fuc-nLc4Cer [cytosol] <-> IV3NeuAc,III3Fuc-nLc4Cer [extracellular] | several | - | - | -
HMR_8878 | globoside [cytosol] <-> globoside [extracellular] | several | - | - | -
HMR_8881 | GD1beta [cytosol] <-> GD1beta [extracellular] | several | - | - | -
HMR_8883 | GD1c [cytosol] <-> GD1c [extracellular] | several | - | - | -
HMR_8889 | betaine [extracellular] + 2 Na+ [extracellular] -> betaine [cytosol] + 2 Na+ [cytosol] | several | - | LOC102172245 | -
HMR_8892 | ATP [cytosol] + H2O [cytosol] + K+ [extracellular] -> ADP [cytosol] + H+ [cytosol] + K+ [cytosol] + Pi [cytosol] | several | 3.6.3.10 | (ATP4B and ATP4A) or (ATP4B and ATP12A) | -
HMR_8893 | glycerate [cytosol] -> glycerate [extracellular] | several | - | - | -
HMR_8896 | GP1calpha [cytosol] <-> GP1calpha [extracellular] | several | - | - | -
HMR_8898 | GP1c [cytosol] <-> GP1c [extracellular] | several | - | - | -
HMR_8899 | GQ1balpha [cytosol] <-> GQ1balpha [extracellular] | several | - | - | -
HMR_8901 | GQ1b [cytosol] <-> GQ1b [extracellular] | several | - | - | -
HMR_8903 | GT1a [cytosol] <-> GT1a [extracellular] | several | - | - | -
HMR_8905 | 4-hydroxy-17beta-estradiol [cytosol] <-> 4-hydroxy-17beta-estradiol [extracellular] | several | - | - | -
HMR_8907 | 4-hydroxyphenylacetate [cytosol] <-> 4-hydroxyphenylacetate [extracellular] | several | - | - | -
HMR_8913 | lactose [Golgi apparatus] -> lactose [cytosol] | several | - | - | -
HMR_8763 | lactose [cytosol] <-> lactose [lysosome] | several | - | - | -
HMR_8925 | Na+ [extracellular] + NH3 [cytosol] -> Na+ [cytosol] + NH3 [extracellular] | several | - | SLC9A2 or SLC9A3 or SLC9A1 | -
HMR_8927 | (1R,2S)-naphthalene 1,2-oxide [cytosol] <-> (1R,2S)-naphthalene 1,2-oxide [extracellular] | several | - | - | -
HMR_8931 | progesterone [cytosol] <-> progesterone [extracellular] | several | - | - | -
HMR_9173 | XTP [cytosol] <-> XTP [extracellular] | several | - | - | -
HMR_9175: HMR 9175 | itaconate [cytosol] <-> itaconate [extracellular] | several | - | - | -
HMR_9176: HMR 9176 | estriol [cytosol] <-> estriol [extracellular] | several | - | - | -
HMR_9182 | D-arginine [cytosol] <-> D-arginine [extracellular] | several | - | - | -
HMR_9183 | ADP-glucose [cytosol] <-> ADP-glucose [extracellular] | several | - | - | -
HMR_9184: HMR 9184 | ADP-mannose [cytosol] <-> ADP-mannose [extracellular] | several | - | - | -
HMR_9185: HMR 9185 | D-ribulose [cytosol] <-> D-ribulose [extracellular] | several | - | - | -
HMR_9187: HMR 9187 | glucose-1,6-bisphosphate [cytosol] <-> glucose-1,6-bisphosphate [extracellular] | several | - | - | -
HMR_9188: HMR 9188 | hyodeoxycholate [cytosol] <-> hyodeoxycholate [extracellular] | several | - | - | -
HMR_9189: HMR 9189 | glycodeoxycholate [cytosol] <-> glycodeoxycholate [extracellular] | several | - | - | -
HMR_9193 | agmatine [cytosol] <-> agmatine [extracellular] | several | - | SLC22A2 | -
HMR_9196 | Fe3+ [extracellular] -> Fe3+ [cytosol] | several | - | LOC102181017 or SLC40A1 | -
HMR_9608: HMR 9608 | lipoic acid [extracellular] + 2 Na+ [extracellular] -> lipoic acid [cytosol] + 2 Na+ [cytosol] | several | - | SLC5A6 | -
HMR_9610: Na+/succinate symporter | Na+ [extracellular] + succinate [extracellular] -> Na+ [cytosol] + succinate [cytosol] | several | - | SLC13A2 | -
HMR_9636 | L-iduronic acid [cytosol] -> L-iduronic acid [extracellular] | several | - | - | -
HMR_9637 | 5-deoxyadenosine [cytosol] <-> 5-deoxyadenosine [extracellular] | several | - | - | -
HMR_9638: HMR 9638 | 4-aminobutanal [cytosol] <-> 4-aminobutanal [extracellular] | several | - | - | -
HMR_9639: HMR 9639 | alloxan [cytosol] <-> alloxan [extracellular] | several | - | - | -
HMR_9641 | sphingosine [cytosol] <-> sphingosine [extracellular] | several | - | - | -
HMR_9642: HMR 9642 | ADP-ribose-2-phosphate [cytosol] <-> ADP-ribose-2-phosphate [extracellular] | several | - | - | -
HMR_9643 | G00040 [cytosol] <-> G00040 [extracellular] | several | - | - | -
HMR_9644: HMR 9644 | G00079 [cytosol] <-> G00079 [extracellular] | several | - | - | -
HMR_9645 | G00082 [cytosol] <-> G00082 [extracellular] | several | - | - | -
HMR_9647: HMR 9647 | V3(NeuAc)2-Gb5Cer [cytosol] <-> V3(NeuAc)2-Gb5Cer [extracellular] | several | - | - | -
HMR_9651 | G00086 [cytosol] <-> G00086 [extracellular] | several | - | - | -
HMR_9652: HMR 9652 | homovanillate [cytosol] -> homovanillate [extracellular] | several | - | - | -
HMR_9656: HMR 9656 | 4-hydroxyretinoic acid [cytosol] <-> 4-hydroxyretinoic acid [extracellular] | several | - | - | -
HMR_9657: HMR 9657 | 3-deoxy-D-glycero-D-galacto-2-nonulosonic acid [cytosol] <-> 3-deoxy-D-glycero-D-galacto-2-nonulosonic acid [extracellular] | several | - | - | -
HMR_9659 | eumelanin [cytosol] <-> eumelanin [extracellular] | several | - | - | -
HMR_9720: HMR 9720 | dolichol [cytosol] -> dolichol [extracellular] | several | - | - | -